DTMP biosynthesis via salvage pathway in Sulfitobacter sediminilitoris

Class: Pyrimidine metabolism. Proteins placed by automatic annotation (unreviewed entries).

Sub-pathway: dTMP from thymine
Step 1 of 2: thymidine phosphorylase (EC 2.4.2.4); pyrimidine-nucleoside phosphorylase (EC 2.4.2.2). Genes: deoA (GV827_08525, A0A6P0CDI4)
  thymidine + phosphate = 2-deoxy-alpha-D-ribose 1-phosphate + thymine [RHEA:16037]
